Phocaeicola salanitronis DSM 18170

Carbohydrate-active enzymes of this genome, by CAZy family (locus or protein name [GenBank protein]).
Taxonomy ID: 667015
Lineage: cellular organisms; Bacteria; Pseudomonadati; FCB group; Bacteroidota/Chlorobiota group; Bacteroidota; Bacteroidia; Bacteroidales; Bacteroidaceae; Phocaeicola; Phocaeicola salanitronis
Glycoside Hydrolases (GH) in 130 proteins; GlycosylTransferases (GT) in 48 proteins; Polysaccharide Lyases (PL) in 10 proteins; Carbohydrate Esterases (CE) in 13 proteins; Carbohydrate-Binding Modules (CBM) in 14 proteins

GH2
  Bacsa_0158 [ADY34770.1]
  Bacsa_0882 [ADY35474.1]
  Bacsa_1984 [ADY36540.1]
  Bacsa_2779 [ADY37312.1]
  Bacsa_3538 [ADY38062.1]
  Bacsa_1509 [ADY36081.1]
  Bacsa_2277 [ADY36826.1]
  Bacsa_2605 [ADY37140.1]
  Bacsa_1706 [ADY36269.1]
  Bacsa_3308 [ADY37834.1]
  Bacsa_2987 [ADY37516.1]
GH3
  Bacsa_0881 [ADY35473.1]
  Bacsa_0893 [ADY35485.1]
  Bacsa_1441 [ADY36013.1]
  Bacsa_1910 [ADY36466.1]
  Bacsa_1915 [ADY36471.1]
  Bacsa_2094 [ADY36649.1]
  Bacsa_2095 [ADY36650.1]
  Bacsa_2900 [ADY37431.1]
  Bacsa_3013 [ADY37542.1]
GH5
  Bacsa_1708 [ADY36271.1]
  Bacsa_1914 [ADY36470.1]
  endo-xyloglucanase (Bacsa_0886) [ADY35478.1]
GH10
  Bacsa_2799 [ADY37332.1]
GH13
  Bacsa_0308 [ADY34912.1]
  Bacsa_0161 [ADY34773.1]
  Bacsa_0245 [ADY34856.1]
  Bacsa_0615 [ADY35211.1]
  Bacsa_1658 [ADY36223.1]
GH16+GH154
  Bacsa_1613 [ADY36178.1]
GH18
  Bacsa_0821 [ADY35414.1]
GH23
  Bacsa_1375 [ADY35947.1]
  Bacsa_1458 [ADY36030.1]
GH23+CBM50
  Bacsa_1495 [ADY36067.1]
GH24
  Bacsa_2563 [ADY37100.1]
  Bacsa_0483 [ADY35081.1]
  Bacsa_1120 [ADY35707.1]
  Bacsa_3131 [ADY37659.1]
  Bacsa_3443 [ADY37968.1]
GH25
  Bacsa_0982 [ADY35571.1]
GH26
  Bacsa_1713 [ADY36276.1]
  Bacsa_1714 [ADY36277.1]
GH27+CBM35
  Bacsa_1414 [ADY35986.1]
GH28
  Bacsa_0912 [ADY35504.1]
  Bacsa_1661 [ADY36226.1]
  Bacsa_2618 [ADY37152.1]
  Bacsa_2691 [ADY37224.1]
  Bacsa_2988 [ADY37517.1]
  Bacsa_3001 [ADY37530.1]
  Bacsa_3007 [ADY37536.1]
  Bacsa_3303 [ADY37829.1]
  Bacsa_3398 [ADY37923.1]
  Bacsa_1483 [ADY36055.1]
  Bacsa_2391 [ADY36938.1]
GH29
  Bacsa_1924 [ADY36480.1]
GH30
  Bacsa_1508 [ADY36080.1]
GH31
  Bacsa_0883 [ADY35475.1]
  Bacsa_1590 [ADY36155.1]
  Bacsa_2802 [ADY37335.1]
GH32
  Bacsa_2836 [ADY37369.1]
GH33
  Bacsa_3464 [ADY37989.1]
GH35
  Bacsa_3309 [ADY37835.1]
GH35+CBM32
  Bacsa_0125 [ADY34737.1]
GH36
  Bacsa_1703 [ADY36266.1]
  Bacsa_2837 [ADY37370.1]
GH42
  Bacsa_3003 [ADY37532.1]
GH43
  Bacsa_2801 [ADY37334.1]
  Bacsa_3555 [ADY38078.1]
  Bacsa_1611 [ADY36176.1]
GH43+CBM6
  Bacsa_2803 [ADY37336.1]
GH43+CBM91
  Bacsa_0690 [ADY35284.1]
  Bacsa_0891 [ADY35483.1]
  Bacsa_1659 [ADY36224.1]
  Bacsa_2804 [ADY37337.1]
  Bacsa_2805 [ADY37338.1]
GH43+GH43
  Bacsa_0124 [ADY34736.1]
  Bacsa_3330 [ADY37856.1]
GH51
  Bacsa_0123 [ADY34735.1]
  Bacsa_0715 [ADY35309.1]
  Bacsa_0716 [ADY35310.1]
GH57
  Bacsa_0750 [ADY35344.1]
GH59
  Bacsa_1415 [ADY35987.1]
GH63
  Bacsa_2778 [ADY37311.1]
GH65
  Bacsa_3080 [ADY37608.1]
GH66
  Bacsa_0700 [ADY35294.1]
GH73
  Bacsa_0404 [ADY35004.1]
  Bacsa_3491 [ADY38015.1]
GH73+CBM50
  Bacsa_0168 [ADY34780.1]
GH78+GH33
  Bacsa_2222 [ADY36775.1]
GH88
  Bacsa_0974 [ADY35563.1]
GH89
  Bacsa_2394 [ADY36941.1]
GH92
  Bacsa_0112 [ADY34724.1]
  Bacsa_0828 [ADY35421.1]
  Bacsa_0830 [ADY35423.1]
  Bacsa_0831 [ADY35424.1]
  Bacsa_0834 [ADY35427.1]
  Bacsa_2392 [ADY36939.1]
GH95
  Bacsa_0892 [ADY35484.1]
  Bacsa_0973 [ADY35562.1]
  Bacsa_2693 [ADY37226.1]
GH97
  Bacsa_2371 [ADY36919.1]
  Bacsa_0162 [ADY34774.1]
  Bacsa_0975 [ADY35564.1]
  Bacsa_2125 [ADY36680.1]
  Bacsa_0701 [ADY35295.1]
GH105
  Bacsa_2999 [ADY37528.1]
  Bacsa_3006 [ADY37535.1]
  Bacsa_3397 [ADY37922.1]
  Bacsa_2710 [ADY37243.1]
GH105+CE8
  Bacsa_2603 [ADY37138.1]
GH105+GH154
  Bacsa_1607 [ADY36172.1]
GH106
  Bacsa_2324 (fragment) [ADY36872.1]
  Bacsa_2325 (fragment) [ADY36873.1]
GH106+CE12
  Bacsa_3004 [ADY37533.1]
GH109
  Bacsa_2593 [ADY37128.1]
GH115
  Bacsa_2278 [ADY36827.1]
GH127
  Bacsa_1610 [ADY36175.1]
GH130
  Bacsa_1715 [ADY36278.1]
  Bacsa_1541 [ADY36113.1]
  Bacsa_0833 [ADY35426.1]
GH140
  Bacsa_2632 [ADY37166.1]
GH146
  Bacsa_2800 [ADY37333.1]
GH154
  Bacsa_1612 [ADY36177.1]
GH171
  Bacsa_0045 [ADY34660.1]
GT1
  Bacsa_3298 [ADY37824.1]
  Bacsa_1747+Bacsa_1748 [ADY36307.1]
  Bacsa_3469+Bacsa_3470 [ADY37994.1]
GT2
  Bacsa_0062 [ADY34676.1]
  Bacsa_0199 [ADY34810.1]
  Bacsa_0283 [ADY34891.1]
  Bacsa_0813 [ADY35406.1]
  Bacsa_0996 [ADY35585.1]
  Bacsa_1339 [ADY35911.1]
  Bacsa_1743 [ADY36303.1]
  Bacsa_1754 [ADY36313.1]
  Bacsa_2346 [ADY36894.1]
  Bacsa_2765 [ADY37298.1]
  Bacsa_2766 [ADY37299.1]
  Bacsa_0066 [ADY34679.1]
  Bacsa_2351 [ADY36899.1]
GT3
  Bacsa_3640 [ADY38161.1]
GT4
  Bacsa_0287 [ADY34894.1]
  Bacsa_0749 [ADY35343.1]
  Bacsa_1197 [ADY35779.1]
  Bacsa_1207 [ADY35788.1]
  Bacsa_1745 [ADY36305.1]
  Bacsa_2195 [ADY36748.1]
  Bacsa_2196 [ADY36749.1]
  Bacsa_2347 [ADY36895.1]
  Bacsa_2614 [ADY37149.1]
  Bacsa_2761 [ADY37294.1]
  Bacsa_3461 [ADY37986.1]
  Bacsa_1208 [ADY35789.1]
  Bacsa_2759 [ADY37292.1]
  Bacsa_2754 [ADY37287.1]
GT5
  Bacsa_0258 (fragment) [ADY34869.1]
GT11
  Bacsa_1744 [ADY36304.1]
GT19
  Bacsa_1490 [ADY36062.1]
GT28
  Bacsa_2031 [ADY36587.1]
GT35
  Bacsa_3641 [ADY38162.1]
GT51
  Bacsa_0664 [ADY35258.1]
  Bacsa_3287 [ADY37813.1]
GT111
  Bacsa_0289 [ADY34895.1]
GT119
  Bacsa_1388 [ADY35960.1]
  Bacsa_2032 [ADY36588.1]
GT122
  Bacsa_1209 [ADY35790.1]
GTnc
  Bacsa_1627 [ADY36192.1]
  Bacsa_0284 [ADY34892.1]
  Bacsa_1739 [ADY36299.1]
  Bacsa_2192 [ADY36745.1]
  Bacsa_2350 [ADY36898.1]
  Bacsa_2197 [ADY36750.1]
PL1
  Bacsa_2599 [ADY37134.1]
  Bacsa_2621 [ADY37155.1]
  Bacsa_2622 [ADY37156.1]
PL10
  Bacsa_3636 [ADY38157.1]
  Bacsa_2623 [ADY37157.1]
PL10+CE8
  Bacsa_2960 [ADY37490.1]
PL11
  Bacsa_3000 [ADY37529.1]
  Bacsa_2985 [ADY37514.1]
PL26
  Bacsa_2986 [ADY37515.1]
PL42
  Bacsa_1608 [ADY36173.1]
CE2
  Bacsa_1636 [ADY36201.1]
CE4
  Bacsa_2441 [ADY36983.1]
CE7
  Bacsa_2595 [ADY37130.1]
CE8
  Bacsa_2321 [ADY36869.1]
  Bacsa_2692 [ADY37225.1]
CE11
  Bacsa_3386 [ADY37911.1]
CE12+CE12
  Bacsa_2989 [ADY37518.1]
CE12+CE8
  Bacsa_2624 [ADY37158.1]
CE20
  Bacsa_1635 [ADY36200.1]
CBM20+CBM20+GH77
  Bacsa_0307 [ADY34911.1]
CBM20+GH77
  Bacsa_2062 [ADY36618.1]
CBM48+GH13
  Bacsa_1835 [ADY36392.1]
CBM112
  Bacsa_1712 [ADY36275.1]